CTP biosynthesis via de novo pathway in Martinezella miluonensis

Class: Pyrimidine metabolism. Proteins placed by automatic annotation (unreviewed entries).

Sub-pathway: UDP from UMP (UMPK route)
Step 1 of 1: UMP kinase (EC 2.7.4.22). Genes: pyrH (GA0061102_1004262, A0A1C3UNB6)
  UMP + ATP = UDP + ADP [RHEA:24400]

Sub-pathway: CTP from UDP
Step 2 of 2: CTP synthase (glutamine hydrolyzing) (EC 6.3.4.2). Genes: pyrG (GA0061102_103558, A0A1C3WPU8)
  UTP + L-glutamine + ATP + H2O = CTP + L-glutamate + ADP + phosphate + 2 H(+) [RHEA:26426]
  UTP + NH4(+) + ATP = CTP + ADP + phosphate + 2 H(+) [RHEA:16597]
  L-glutamine + H2O = L-glutamate + NH4(+) [RHEA:15889]
